MapMan bin: Amino acid metabolism > shikimate group amino acid biosynthesis > tryptophan > anthranilate phosphoribosyltransferase
Species: Oryza sativa Japonica Group
Database: MapMan bin assignment (MapMan store resource 541)
Identifier: 4.5.3.2
Parent bin: Amino acid metabolism > shikimate group amino acid biosynthesis > tryptophan

Genes assigned to this bin (1):
- LOC4331468 (anthranilate phosphoribosyltransferase, chloroplastic)
